Organism: Petunia inflata
Source: PlantRegMap
Method: promoter scan with the factor's binding motif, no further support

Genes with the motif in their promoter (596):
Peinf101Scf00824g06002, Peinf101Scf00073g01019, Peinf101Scf01035g00016, Peinf101Scf00029g03024, Peinf101Scf00851g01004, Peinf101Scf00236g19002, Peinf101Scf10299g00001, Peinf101Scf00336g22002, Peinf101Scf00055g09007, Peinf101Scf00887g02026, Peinf101Scf03679g03033, Peinf101Scf01625g01009, Peinf101Scf00571g22011, Peinf101Scf00273g02009, Peinf101Scf00337g06023, Peinf101Scf00199g16013, Peinf101Scf02373g00004, Peinf101Scf02191g01052, Peinf101Scf00421g03010, Peinf101Scf01793g01003, Peinf101Scf05600g00005, Peinf101Scf00665g13016, Peinf101Scf00753g19027, Peinf101Scf00776g00005, Peinf101Scf01564g00018,
Peinf101Scf00793g04025, Peinf101Scf02339g00021, Peinf101Scf05020g00038, Peinf101Scf00337g05009, Peinf101Scf02161g00046, Peinf101Scf00211g05034, Peinf101Scf00013g10014, Peinf101Scf00336g08021, Peinf101Scf00019g08034, Peinf101Scf00753g19016, Peinf101Scf00719g07016, Peinf101Scf00138g02019, Peinf101Scf00190g00013, Peinf101Scf01840g00003, Peinf101Scf15725g00004, Peinf101Scf03005g02014, Peinf101Scf02168g03013, Peinf101Scf01556g10038, Peinf101Scf00416g05012, Peinf101Scf00018g03030, Peinf101Scf00809g05030, Peinf101Scf02798g01017, Peinf101Scf00784g00042, Peinf101Scf00782g01006, Peinf101Scf01262g00039,
Peinf101Scf02318g04030, Peinf101Scf01537g01041, Peinf101Scf01468g01023, Peinf101Scf01203g05015, Peinf101Scf00659g02017, Peinf101Scf00576g02003, Peinf101Scf00437g14004, Peinf101Scf00236g20014, Peinf101Scf00171g06024, Peinf101Scf02677g00016, Peinf101Scf05882g00005, Peinf101Scf01109g04005, Peinf101Scf00650g14039, Peinf101Scf02633g05003, Peinf101Scf01164g11007, Peinf101Scf01416g01016, Peinf101Scf02263g02015, Peinf101Scf01317g08005, Peinf101Scf00181g06008, Peinf101Scf00457g20009, Peinf101Scf02698g00012, Peinf101Scf00026g03009, Peinf101Scf00645g12010, Peinf101Scf00606g07015, Peinf101Scf00061g07057,
Peinf101Scf01510g01021, Peinf101Scf00827g00008, Peinf101Scf00559g14018, Peinf101Scf00848g14008, Peinf101Scf08299g00001, Peinf101Scf00039g08012, Peinf101Scf00192g09017, Peinf101Scf01609g00025, Peinf101Scf00082g18019, Peinf101Scf00590g38002, Peinf101Scf00070g14023, Peinf101Scf00959g01010, Peinf101Scf00594g14031, Peinf101Scf00391g02010, Peinf101Scf04259g00001, Peinf101Scf00633g07042, Peinf101Scf00762g10008, Peinf101Scf00686g02052, Peinf101Scf00364g02012, Peinf101Scf07089g00002, Peinf101Scf00457g25025, Peinf101Scf01533g05075, Peinf101Scf00960g00012, Peinf101Scf00434g06021, Peinf101Scf00061g03024,
Peinf101Scf09120g00003, Peinf101Scf00793g11028, Peinf101Scf00932g01002, Peinf101Scf01538g01021, Peinf101Scf00418g11021, Peinf101Scf02206g03018, Peinf101Scf00923g06036, Peinf101Scf00506g19022, Peinf101Scf01035g01031, Peinf101Scf00039g09008, Peinf101Scf01633g01038, Peinf101Scf00085g22003, Peinf101Scf04250g00008, Peinf101Scf02706g01011, Peinf101Scf01044g06074, Peinf101Scf00620g03011, Peinf101Scf00249g11013, Peinf101Scf00586t06002, Peinf101Scf03432g00015, Peinf101Scf01160g00006, Peinf101Scf02269g00020, Peinf101Scf05095g01023, Peinf101Scf01945g06009, Peinf101Scf00457g08001, Peinf101Scf00035g15009,
Peinf101Scf00039g12013, Peinf101Scf00190g00002, Peinf101Scf01208g01003, Peinf101Scf00482t06001, Peinf101Scf00495g00012, Peinf101Scf00418g09016, Peinf101Scf01044g06075, Peinf101Scf08518g00005, Peinf101Scf00594g14038, Peinf101Scf00305g05010, Peinf101Scf00962g00016, Peinf101Scf01824g00005, Peinf101Scf02685g03047, Peinf101Scf00650g18019, Peinf101Scf04950g00003, Peinf101Scf01632g07029, Peinf101Scf01767g01063, Peinf101Scf00055t08001, Peinf101Scf00361g04011, Peinf101Scf00578g02016, Peinf101Scf00850g05023, Peinf101Scf00226g02002, Peinf101Scf00148g02010, Peinf101Scf01171g01023, Peinf101Scf00347g08010,
Peinf101Scf03536g00001, Peinf101Scf03714g00018, Peinf101Scf00222g00003, Peinf101Scf02581g00015, Peinf101Scf04784g00001, Peinf101Scf01969g01036, Peinf101Scf01738g07013, Peinf101Scf00953g00018, Peinf101Scf00449g01019, Peinf101Scf00049g09025, Peinf101Scf00250g02054, Peinf101Scf00252g04011, Peinf101Scf07461g00011, Peinf101Scf00631g05014, Peinf101Scf00634g08003, Peinf101Scf02582g00030, Peinf101Scf00471g02025, Peinf101Scf00061g04020, Peinf101Scf01032g04006, Peinf101Scf01889g16037, Peinf101Scf01175g00015, Peinf101Scf01272g03032, Peinf101Scf01269g00007, Peinf101Scf02089g01037, Peinf101Scf00167g03008,
Peinf101Scf00405g19025, Peinf101Scf00437g01014, Peinf101Scf00439g09029, Peinf101Scf00571g21009, Peinf101Scf01760g02005, Peinf101Scf04680g00002, Peinf101Scf05053g00004, Peinf101Scf01652g00012, Peinf101Scf01416g01005, Peinf101Scf01046g02002, Peinf101Scf00306g00010, Peinf101Scf00994g01005, Peinf101Scf00594g15006, Peinf101Scf00445g04002, Peinf101Scf03039g04004, Peinf101Scf00500g04021, Peinf101Scf01402g03026, Peinf101Scf01020g02035, Peinf101Scf03679g04051, Peinf101Scf00413g05016, Peinf101Scf01093g10008, Peinf101Scf01848g00032, Peinf101Scf03058g00015, Peinf101Scf00591g00008, Peinf101Scf00120g05003,
Peinf101Scf00249g07007, Peinf101Scf01267g05021, Peinf101Scf01482g10015, Peinf101Scf05457g00004, Peinf101Scf00487g16020, Peinf101Scf01689g00011, Peinf101Scf00149g01006, Peinf101Scf00482g07007, Peinf101Scf01046g00012, Peinf101Scf00267g06006, Peinf101Scf00250g00001, Peinf101Scf03647g00005, Peinf101Scf00112g07004, Peinf101Scf01468g08022, Peinf101Scf01889t12001, Peinf101Scf00633g04025, Peinf101Scf00277g00006, Peinf101Scf00102g16003, Peinf101Scf00435g04010, Peinf101Scf19551g00004, Peinf101Scf02920g01027, Peinf101Scf01775g04036, Peinf101Scf00408g05023, Peinf101Scf03679g04013, Peinf101Scf05608t00001,
Peinf101Scf00144g02011, Peinf101Scf01824g00006, Peinf101Scf01933g07028, Peinf101Scf01168g03023, Peinf101Scf00974g21004, Peinf101Scf00131g09008, Peinf101Scf01985g03025, Peinf101Scf00754g00003, Peinf101Scf00674g07021, Peinf101Scf00302g04018, Peinf101Ctg13360772g00001, Peinf101Scf04103g00063, Peinf101Scf08155g00024, Peinf101Scf00837g04016, Peinf101Scf00670g09004, Peinf101Scf00001g00023, Peinf101Scf00728g05010, Peinf101Scf00336g10001, Peinf101Scf01724g00011, Peinf101Scf09928g00005, Peinf101Scf00650g16008, Peinf101Scf01368g08035, Peinf101Scf00249g02004, Peinf101Scf00078g04011, Peinf101Scf00597g00025,
Peinf101Scf00737g02029, Peinf101Scf00133g05008, Peinf101Scf00829g00004, Peinf101Scf00191g11016, Peinf101Scf03459g00021, Peinf101Scf01786g09003, Peinf101Scf01482g11049, Peinf101Scf00382g04002, Peinf101Scf00381g08018, Peinf101Scf00181g03002, Peinf101Scf01380g08054, Peinf101Scf01203g13018, Peinf101Scf02107g02070, Peinf101Scf00961g05014, Peinf101Scf00187g01015, Peinf101Scf02778g00053, Peinf101Scf00468g09014, Peinf101Scf00577g05013, Peinf101Scf00038g18005, Peinf101Scf00716g01013, Peinf101Scf00200g30005, Peinf101Scf00071g22010, Peinf101Scf00930g09020, Peinf101Scf00900g03006, Peinf101Scf00995g01001,
Peinf101Scf00962g00017, Peinf101Scf01192g07042, Peinf101Scf00822g00023, Peinf101Scf00122g06027, Peinf101Scf00035g01006, Peinf101Scf00144g03026, Peinf101Scf00418g11032, Peinf101Scf00714g06016, Peinf101Scf00078g00005, Peinf101Scf00085g11014, Peinf101Scf01760g02031, Peinf101Scf00251g17018, Peinf101Scf00931g05044, Peinf101Scf00193g14015, Peinf101Scf00416g00002, Peinf101Scf11273g00044, Peinf101Scf00413g13043, Peinf101Scf01468g03030, Peinf101Scf01556g09005, Peinf101Scf00914g00016, Peinf101Scf01214g03018, Peinf101Scf00190g03009, Peinf101Scf00190g04019, Peinf101Scf00590g23024, Peinf101Scf01368g01006,
Peinf101Scf02495g00024, Peinf101Scf01063g08006, Peinf101Scf00071g06015, Peinf101Scf00007g07017, Peinf101Scf02339g10033, Peinf101Scf00911g09015, Peinf101Scf01329g05010, Peinf101Scf02550g00013, Peinf101Scf07321g00001, Peinf101Scf00036g08009, Peinf101Scf00169g06018, Peinf101Scf00969g03020, Peinf101Scf01997g03034, Peinf101Scf01192g08031, Peinf101Scf06812g00006, Peinf101Scf03994g01007, Peinf101Scf00848g15010, Peinf101Scf01772g02015, Peinf101Scf02596g00014, Peinf101Scf01181g01022, Peinf101Scf00056g18001, Peinf101Scf05095g01048, Peinf101Scf01099g03015, Peinf101Scf00726g02011, Peinf101Scf00229g12017,
Peinf101Scf00409g06004, Peinf101Scf00781g00002, Peinf101Scf00692g17005, Peinf101Scf00546g01010, Peinf101Scf00121g09002, Peinf101Scf00145g04001, Peinf101Scf01016g09018, Peinf101Scf02161g00035, Peinf101Scf00060g09011, Peinf101Scf03059g00008, Peinf101Scf00028g00007, Peinf101Scf00336g02026, Peinf101Scf01633g11001, Peinf101Scf01590g02002, Peinf101Scf01878g05023, Peinf101Scf00473g01012, Peinf101Scf01889g17054, Peinf101Scf00734g04012, Peinf101Scf03615g00003, Peinf101Scf00459g03020, Peinf101Scf01180g00002, Peinf101Scf02661g00017, Peinf101Scf01452g13036, Peinf101Scf01889g16029, Peinf101Scf00001g15025,
Peinf101Scf01468g00039, Peinf101Scf00471g14034, Peinf101Scf00244g07017, Peinf101Scf00385g06003, Peinf101Scf01793g00007, Peinf101Scf02920g00018, Peinf101Scf00015g03023, Peinf101Scf02621g01032, Peinf101Scf00848g05017, Peinf101Scf03369g00012, Peinf101Scf00049g10024, Peinf101Scf01192g07021, Peinf101Scf00753g19015, Peinf101Scf01367g05016, Peinf101Scf07239g00019, Peinf101Scf00146g15067, Peinf101Scf00465g01007, Peinf101Scf01278g09051, Peinf101Scf00689g02027, Peinf101Scf00650g10051, Peinf101Scf00160g24015, Peinf101Scf01234t08001, Peinf101Scf01044g03027, Peinf101Scf00022g04036, Peinf101Scf01605g05007,
Peinf101Scf03842g00002, Peinf101Scf11273g00043, Peinf101Scf00575g03020, Peinf101Scf02978g00001, Peinf101Ctg13499238g00001, Peinf101Scf08978g00016, Peinf101Scf01153g04001, Peinf101Scf01876g00016, Peinf101Scf02757t02001, Peinf101Scf00515g18003, Peinf101Scf04339g00018, Peinf101Scf01709g02018, Peinf101Scf00294g00015, Peinf101Scf00620g05008, Peinf101Scf00303g09010, Peinf101Scf00298g01011, Peinf101Scf03731g00028, Peinf101Scf02161g00053, Peinf101Scf01790g01027, Peinf101Scf02332g03023, Peinf101Scf01519g00005, Peinf101Scf01164g00023, Peinf101Scf00359g03034, Peinf101Scf00373g21022, Peinf101Scf01203g02009,
Peinf101Scf00441g01002, Peinf101Scf00159g09006, Peinf101Scf00262g06025, Peinf101Scf04103g00066, Peinf101Scf01043g06026, Peinf101Scf01676g02020, Peinf101Scf03112g00022, Peinf101Scf00571g22010, Peinf101Scf00871g05012, Peinf101Scf00240g03003, Peinf101Scf03005g07049, Peinf101Scf00536g15023, Peinf101Scf02872g01011, Peinf101Scf00876g13013, Peinf101Scf00706g04017, Peinf101Scf00416g07001, Peinf101Scf02290t00001, Peinf101Ctg13766062g00002, Peinf101Scf04103g00067, Peinf101Scf01693g01003, Peinf101Scf02008g05050, Peinf101Scf01533g05077, Peinf101Scf01502g04019, Peinf101Scf03656g00030, Peinf101Scf06306g00015,
Peinf101Scf00928g08004, Peinf101Scf01117g04024, Peinf101Scf00848g05003, Peinf101Scf06468g00008, Peinf101Scf00578g04018, Peinf101Scf00244g11012, Peinf101Scf00680g07008, Peinf101Scf00846g00019, Peinf101Scf00594g12025, Peinf101Scf03994g03004, Peinf101Scf00559g04018, Peinf101Scf02142g00021, Peinf101Scf00601g04008, Peinf101Scf00058g07001, Peinf101Scf03005g06013, Peinf101Scf00672g08001, Peinf101Scf01278g09052, Peinf101Scf00269g05032, Peinf101Scf12314g00007, Peinf101Scf00691g00002, Peinf101Scf03754g01024, Peinf101Scf00928g14004, Peinf101Scf01230g02047, Peinf101Scf00060g09018, Peinf101Scf01001g00038,
Peinf101Scf00001g06006, Peinf101Scf01633g02030, Peinf101Scf00452g03020, Peinf101Scf00235g12013, Peinf101Scf01065t01003, Peinf101Scf00446g00021, Peinf101Scf00816g06001, Peinf101Scf02318g09030, Peinf101Scf01118g09010, Peinf101Scf00889g00020, Peinf101Scf00221g07018, Peinf101Scf01035g06056, Peinf101Scf00234g10011, Peinf101Scf00791g00037, Peinf101Scf00015g12027, Peinf101Scf02008g03028, Peinf101Scf00076g00012, Peinf101Scf05130g00011, Peinf101Scf01063g13014, Peinf101Scf00192g10042, Peinf101Scf00999g03014, Peinf101Scf00310t05001, Peinf101Scf00144g03014, Peinf101Scf00736g26005, Peinf101Scf00576g06029,
Peinf101Scf02138g01029, Peinf101Scf00747g00017, Peinf101Scf00443g12003, Peinf101Scf01482g11038, Peinf101Scf00060g09019, Peinf101Scf01036t00001, Peinf101Scf01050g07014, Peinf101Scf00058g08014, Peinf101Scf01491g04012, Peinf101Scf01077g17004, Peinf101Scf05021g00016, Peinf101Scf00888g05002, Peinf101Scf01402g03027, Peinf101Scf05937g00004, Peinf101Scf00571g27003, Peinf101Scf01887g00012, Peinf101Scf00116g08011, Peinf101Scf10985g00010, Peinf101Scf00445g15002, Peinf101Scf01601g00032, Peinf101Scf00928g01011, Peinf101Scf01187g06002, Peinf101Scf00391g11010, Peinf101Scf03039g02019, Peinf101Scf10375g00001,
Peinf101Scf00482g06039, Peinf101Scf02073g02020, Peinf101Scf00421g01007, Peinf101Scf00692g22021, Peinf101Scf01889g06004, Peinf101Scf01889g01045, Peinf101Scf02932g00005, Peinf101Scf01648g06018, Peinf101Scf09011g00003, Peinf101Scf01166g07020, Peinf101Scf03303g00009, Peinf101Scf01903g00015, Peinf101Scf02633g04017, Peinf101Scf00797g05010, Peinf101Scf00960g03008, Peinf101Scf01177g06003, Peinf101Scf02332g01006, Peinf101Scf01192g04049, Peinf101Scf00256g06010, Peinf101Scf00310g06017, Peinf101Scf00645g05013, Peinf101Scf04562g00032, Peinf101Scf08696g00013, Peinf101Scf13164g00004, Peinf101Scf01482g07022,
Peinf101Scf02016g05047, Peinf101Scf00295g07023, Peinf101Scf02312g00005, Peinf101Scf04054g00008, Peinf101Scf00500g05021, Peinf101Scf00670g06012, Peinf101Scf00962g20011, Peinf101Scf00938g04022, Peinf101Scf02135g00022, Peinf101Scf04218g02023, Peinf101Scf01416g02002, Peinf101Scf01292g07002, Peinf101Scf04208g01010, Peinf101Scf00957g00016, Peinf101Scf02764g00024, Peinf101Scf00435g06008, Peinf101Scf00060g11008, Peinf101Scf01075g03011, Peinf101Scf02977g00002, Peinf101Scf01016g00013, Peinf101Scf00791g12013, Peinf101Scf01278g07008, Peinf101Scf00962g15005, Peinf101Scf00816g00013, Peinf101Scf00522g05011,
Peinf101Scf00261g12024, Peinf101Scf02242g01029, Peinf101Scf01192g06034, Peinf101Scf00197g16019, Peinf101Scf00959g11007, Peinf101Scf00797g16006, Peinf101Scf00060g05013, Peinf101Scf02030g03019, Peinf101Scf02008g05055, Peinf101Scf01533g03066, Peinf101Scf00061g07059, Peinf101Scf00178g02025, Peinf101Scf01234g04019, Peinf101Scf00822g02002, Peinf101Scf03526g01018, Peinf101Scf00540g02014, Peinf101Scf00655g13009, Peinf101Scf01853g04005, Peinf101Scf04304g00002, Peinf101Scf01292g04001, Peinf101Scf01175g08075, Peinf101Scf00734g01009, Peinf101Scf01139g06015, Peinf101Scf01468g04033, Peinf101Scf01093g00003,
Peinf101Scf01542g01010, Peinf101Scf00043g04025, Peinf101Scf02382g09088, Peinf101Scf01290g00009, Peinf101Scf01057g02013, Peinf101Ctg13795167g00002, Peinf101Scf02029g00029, Peinf101Scf01436g09022, Peinf101Scf00613g13009, Peinf101Scf00536g13019, Peinf101Scf00471g04005, Peinf101Scf00753g08018, Peinf101Scf00661g05036, Peinf101Scf00476g19030, Peinf101Scf00146g18033, Peinf101Scf04926g00024, Peinf101Scf00191g07011, Peinf101Scf01234g08023, Peinf101Scf00898g01002, Peinf101Scf00590g12017, Peinf101Scf00507g10007

Regulon: Peinf101Scf01063g05008 targets
